Vesicle trafficking > post-Golgi trafficking > vesicle tethering > RAB-GTPase membrane association > RAB-GTPase geranylgeranyltransferase (RGT) complex > accessory subunit
Punica granatum, MapMan bin assignment (PLAZA 5.0)

Identifier: 22.3.4.4.1.3
Parent bin: Vesicle trafficking > post-Golgi trafficking > vesicle tethering > RAB-GTPase membrane association > RAB-GTPase geranylgeranyltransferase (RGT) complex

Genes assigned to this bin (1):
- PGR102G0956
